DUMP biosynthesis in Marinifilum flexuosum

Class: Pyrimidine metabolism. Proteins placed by automatic annotation (unreviewed entries).

Sub-pathway: dUMP from dCTP (dUTP route)
Step 2 of 2: dUTP diphosphatase (EC 3.6.1.23). Genes: dut (BXY64_0083, A0A419X5S5)
  dUTP + H2O = dUMP + diphosphate + H(+) [RHEA:10248]
